(R)-pantothenate biosynthesis in Halomonas heilongjiangensis

Class: Cofactor biosynthesis. Proteins placed by automatic annotation (unreviewed entries).

Sub-pathway: (R)-pantoate from 3-methyl-2-oxobutanoate
Step 1 of 2: 3-methyl-2-oxobutanoate hydroxymethyltransferase (EC 2.1.2.11). Genes: panB (C1H66_18080, A0A2N7THU8)
  (6R)-5,10-methylene-5,6,7,8-tetrahydrofolate + 3-methyl-2-oxobutanoate + H2O = 2-dehydropantoate + (6S)-5,6,7,8-tetrahydrofolate [RHEA:11824]
Step 2 of 2: 2-dehydropantoate 2-reductase (EC 1.1.1.169). Genes: C1H66_03005 (A0A2N7TTB5), C1H66_02305 (A0A2N7TTC5)
  (R)-pantoate + NADP(+) = 2-dehydropantoate + NADPH + H(+) [RHEA:16233]

Sub-pathway: beta-alanine from L-aspartate
Step 1 of 1: aspartate 1-decarboxylase (EC 4.1.1.11). Genes: panD (C1H66_18070, A0A2N7THU2)
  L-aspartate + H(+) = beta-alanine + CO2 [RHEA:19497]

Sub-pathway: (R)-pantothenate from (R)-pantoate and beta-alanine
Step 1 of 1: pantoate--beta-alanine ligase (AMP-forming) (EC 6.3.2.1). Genes: panC (C1H66_18075, A0A2N7THT1)
  (R)-pantoate + beta-alanine + ATP = (R)-pantothenate + AMP + diphosphate + H(+) [RHEA:10912]
